MapMan bin: Protein translocation > nucleus > nucleocytoplasmic transport > nuclear pore complex (NPC) > outer ring > scaffold nucleoporin (ELYS)
Species: Durio zibethinus
Database: MapMan bin assignment (PLAZA 5.0)
Identifier: 23.5.1.1.1.10
Parent bin: Protein translocation > nucleus > nucleocytoplasmic transport > nuclear pore complex (NPC) > outer ring

Genes assigned to this bin (2):
- Duzib205G0832
- Duzib068G0690
